A KEGG organism pathway
Organism: Maylandia zebra (zebra mbuna) (Eukaryotes > Animals > Fishes > other Teleostei)
The steps and any description are KEGG's general ones. This genome's genes are matched to them by orthology.

[Interactions and regulation (reference wiring, genes placed by orthology)]
- lamc3 group (lamc3, lama1, lama2, lama5, lama3, lama4, lamb1a, lamb1b, lamb2, lamb2l, lamb3, lamc1, lamc2, 101467834 [LAMA3_5]) activates the complex of itgb1a/101466194 [ITGB1] + itga3b/101465384 [ITGA3].
- vcam1b activates the complex of itga9 + itgb1a/101466194 [ITGB1].
- fn1a/fn1b activates the complex of itgb1a/101466194 [ITGB1] + itga5/101474604 [ITGA5].
- fn1a/fn1b activates the complex of itgav + itgb1a/101466194 [ITGB1].
- col1a1b group (col1a1b, col1a1a, col1a2, col2a1b, col4a2, col4a5, col4a6, col4a3, col4a4, col4a1, col6a2, col6a6, col6a1, col9a1c, col9a3, col9a2, col9a1b, col9a1a, 101485799 [COL2A], 112434307 [COL2A], 101466678 [COL4A], 101467532 [COL4A], 105940667 [COL4A], 112429835 [COL4A], 101475161 [COL6A], 101476041 [COL6A], 101478896 [COL6A], 112433873 [COL6A], 112436160 [COL6A]) activates the complex of itgb1a/101466194 [ITGB1] + itga1.
- lamc3 group activates the complex of itgb1a/101466194 [ITGB1] + itga1.
- col1a1b group activates the complex of itga2.2 + itgb1a/101466194 [ITGB1].
- lamc3 group activates the complex of itga2.2 + itgb1a/101466194 [ITGB1].
- chad activates the complex of itga2.2 + itgb1a/101466194 [ITGB1].
- reln activates the complex of itgb1a/101466194 [ITGB1] + itga3b/101465384 [ITGA3].
- comp group (comp, thbs4b, thbs4a, thbs3a, thbs2a, thbs1b, thbs1a, 101486147 [THBS2S]) activates the complex of itgb1a/101466194 [ITGB1] + itga3b/101465384 [ITGA3].
- lamc3 group activates the complex of itgb1a/101466194 [ITGB1] + itga6a/101470956 [ITGA6]/101479785 [ITGA6].
- tnxbb group (tnxbb, tncb, tnca, tnn, tnr) activates the complex of itga9 + itgb1a/101466194 [ITGB1].
- vcam1b activates the complex of itgb1a/101466194 [ITGB1] + itga4.
- 101465376 [C3]/101480237 [C3] activates the complex of 101465547 [ITGAM] group (101465547 [ITGAM], 101465851 [ITGAM], 101466141 [ITGAM], 101466436 [ITGAM], 101467286 [ITGAM], 101468394 [ITGAM], 101469171 [ITGAM], 101473129 [ITGAM], 105940497 [ITGAM], 106676659 [ITGAM], 112430016 [ITGAM], 112430018 [ITGAM], 112435259 [ITGAM], 143420000 [ITGAM]) + itgb2.
- fga/fgb/fgg activates the complex of 101465547 [ITGAM] group + itgb2.
- fn1a/fn1b activates the complex of itga8 + itgb1a/101466194 [ITGB1].
- vtna/vtnb activates the complex of itga8 + itgb1a/101466194 [ITGB1].
- tnxbb group activates the complex of itga8 + itgb1a/101466194 [ITGB1].
- fbn1 activates the complex of itgb1a/101466194 [ITGB1] + itga5/101474604 [ITGA5].
- comp group activates the complex of itgb1a/101466194 [ITGB1] + itga5/101474604 [ITGA5].
- vtna/vtnb activates the complex of itgav + itgb1a/101466194 [ITGB1].
- vtna/vtnb activates the complex of itgav + itgb3a/itgb3b.
- fn1a/fn1b activates the complex of itgav + itgb3a/itgb3b.
- vwf activates the complex of itgav + itgb3a/itgb3b.
- col1a1b group activates the complex of itga10 + itgb1a/101466194 [ITGB1].
- col1a1b group activates the complex of itga11b/itga11a + itgb1a/101466194 [ITGB1].
- lamc3 group activates the complex of itgb1a/101466194 [ITGB1] + itga7.
- lamc3 group activates the complex of itga6a/101470956 [ITGA6]/101479785 [ITGA6] + itgb4.
- fn1a/fn1b activates itga4.
- fn1a/fn1b activates the complex of itgb1a/101466194 [ITGB1] + itga4.
- comp group activates the complex of itgb1a/101466194 [ITGB1] + itga4.
- vcam1b activates itga4.
- 101465376 [C3]/101480237 [C3] activates itgb2.
- fga/fgb/fgg activates itgb2.
- vcam1b activates itgb2.
- fga/fgb/fgg activates itgb2.
- The complex of npnta/101476894 [NPNT] + frem2a group (frem2a, frem1a, frem2b, frem1b, 112429912 [FREM1_2]) + fras1 activates the complex of itga8 + itgb1a/101466194 [ITGB1].
- fn1a/fn1b activates itgb3a/itgb3b.
- vwf activates itgb3a/itgb3b.
- comp group activates itgb3a/itgb3b.
- fga/fgb/fgg activates itgb3a/itgb3b.
- comp group activates the complex of itgav + itgb3a/itgb3b.
- vtna/vtnb activates the complex of itgav + itgb5.
- fga/fgb/fgg activates the complex of itgav + itgb3a/itgb3b.
- tgfb1a activates the complex of itgav + itgb5.
- fn1a/fn1b activates itgb2.
- vtna/vtnb activates itgb3a/itgb3b.
- fn1a/fn1b activates the complex of itgb6 + itgav.
- tnxbb group activates the complex of itgb6 + itgav.
- fn1a/fn1b activates the complex of itgb8 + itgav.
- tgfb1a activates the complex of itgb6 + itgav.
- tgfb1a activates the complex of itgb8 + itgav.
- chad group (lamc3, chad, col1a1b, col1a1a, col1a2, col2a1b, col4a2, col4a5, col4a6, col4a3, col4a4, col4a1, col6a2, col6a6, col6a1, col9a1c, col9a3, col9a2, col9a1b, col9a1a, comp, thbs4b, thbs4a, thbs3a, thbs2a, frem2a, frem1a, frem2b, frem1b, fbn1, fga, fgb, fgg, fn1a, fn1b, npnta, lama1, lama2, tnxbb, tncb, tnca, tnn, tnr, lama5, lama3, lama4, lamb1a, lamb1b, lamb2, lamb2l, lamb3, lamc1, lamc2, reln, tgfb1a, thbs1b, thbs1a, vcam1b, vtna, vtnb, vwf, fras1, 101485799 [COL2A], 112434307 [COL2A], 101466678 [COL4A], 101467532 [COL4A], 105940667 [COL4A], 112429835 [COL4A], 101475161 [COL6A], 101476041 [COL6A], 101478896 [COL6A], 112433873 [COL6A], 112436160 [COL6A], 101486147 [THBS2S], 112429912 [FREM1_2], 101476894 [NPNT], 101467834 [LAMA3_5], 101465376 [C3], 101480237 [C3], 101464797 [CDH1], 101470923 [CDH1], 101479144 [CDH1], 111500340 [CDH1], 143418295 [CDH1]) activates the complex of itgb1a group (itgb1a, itgb2, itgb3a, itgb3b, itgb4, itgb5, itgb6, itgb8, 101466194 [ITGB1]) + itga11b group (itga11b, itga11a, itga6a, itga1, itga2.2, itga3b, itga4, itga5, itga7, itga9, itgav, itga10, itga8, 101470956 [ITGA6], 101479785 [ITGA6], 101465384 [ITGA3], 101474604 [ITGA5], 101467624 [ITGAL], 112429989 [ITGAL], 101465547 [ITGAM], 101465851 [ITGAM], 101466141 [ITGAM], 101466436 [ITGAM], 101467286 [ITGAM], 101468394 [ITGAM], 101469171 [ITGAM], 101473129 [ITGAM], 105940497 [ITGAM], 106676659 [ITGAM], 112430016 [ITGAM], 112430018 [ITGAM], 112435259 [ITGAM], 143420000 [ITGAM]).
- The complex of itgb1a group + itga11b group activates flna/flnba/112435759 [FLNA], 101469008 [VCL]/101487661 [VCL], pxnb/101481805 [PXN], actn1/101467576 [ACTN1_4], fermt2/fermt1/fermt3b, the complex of parvg/parvaa/parvb + ilk, ptk2ab/ptk2aa and src/101476411 [SRC].
- pxnb/101481805 [PXN] activates actb2 group (actb2, 101464190 [ACTB_G1], 101476622 [ACTB_G1], 101487522 [ACTB_G1], 101487996 [ACTB_G1]).
- 101469008 [VCL]/101487661 [VCL] activates actb2 group.
- flna/flnba/112435759 [FLNA] activates actb2 group.
- The complex of parvg/parvaa/parvb + ilk activates actb2 group and arhgef6.
- arhgef6 activates rac1 group (rac1, rac2, rac3b, 101485378 [RAC1], 101485652 [RAC1], 105941067 [RAC1], 112433801 [RAC2]) and cdc42 group (cdc42, cdc42l, 101465436 [CDC42], 101466111 [CDC42], 101466863 [CDC42], 101480754 [CDC42], 112430189 [CDC42]).
- cdc42 group indirectly activates actb2 group.
- rac1 group indirectly activates actb2 group.
- actn1/101467576 [ACTN1_4] activates actb2 group.
- src/101476411 [SRC] activates pik3r3b group (pik3r3b, pik3r1, pik3r2, pik3cb, pik3cd, 101463777 [PIK3R1_2_3], 101478000 [PIK3R1_2_3], 101481450 [PIK3R1_2_3], 101473981 [PIK3CA_B_D], zgc:158659, 101487871 [PIK3CA_B_D]).
- pik3r3b group indirectly activates akt3b group (akt3b, akt1, akt3a, akt2, 101466452 [AKT]).
- akt3b group activates mtor by phosphorylation.
- ptk2ab/ptk2aa activates pik3r3b group.
- ilk inhibits gsk3ba by phosphorylation.
- ilk activates akt3b group by phosphorylation.
- gsk3ba inhibits ctnnb1/101475823 [CTNNB1] by phosphorylation.
- ctnnb1/101475823 [CTNNB1] indirectly activates ccnd1 group (ccnd1, ccndx, ccnd2a, ccnd2b, ccnd3, 101467298 [CCND1]).
- egf group (egf, vegfc, vegfd, hgfb, igf1, pdgfab, pdgfaa, pdgfba, pgfb, pdgfc, pdgfd, vegfba, vegfab, 101486579 [VEGFC_D], 101486965 [HGF], 101464291 [IGF1], 112432818 [PDGFA], 101480538 [PGF]) activates egfra group (egfra, erbb2, kdrl, flt1, flt4, igf1rb, igf1ra, kdr, met, pdgfra, pdgfrb, 101477281 [EGFR], 101466822 [PDGFRB]).
- egfra group binds nck2.

[Genes]
- pik3cb (101466374): phosphatidylinositol 4,5-bisphosphate 3-kinase catalytic subunit beta isoform [K00922; EC 2.7.1.153]
- pik3cd (101469095): phosphatidylinositol 4,5-bisphosphate 3-kinase catalytic subunit delta isoform [K00922; EC 2.7.1.153]
- 101473981: phosphatidylinositol 4,5-bisphosphate 3-kinase catalytic subunit alpha isoform [K00922; EC 2.7.1.153]
- zgc:158659 (101474114): phosphatidylinositol 4,5-bisphosphate 3-kinase catalytic subunit alpha isoform [K00922; EC 2.7.1.153]
- 101487871: phosphatidylinositol 4,5-bisphosphate 3-kinase catalytic subunit alpha isoform [K00922; EC 2.7.1.153]
- 101475823: catenin beta-1 [K02105]
- ctnnb1 (101486082): catenin beta-1 isoform X1 [K02105]
- 101463777: phosphatidylinositol 3-kinase regulatory subunit gamma isoform X1 [K02649]
- pik3r3b (101464472): phosphoinositide-3-kinase, regulatory subunit 3b (gamma) isoform X3 [K02649]
- pik3r1 (101470898): phosphatidylinositol 3-kinase regulatory subunit alpha isoform X1 [K02649]
- 101478000: phosphatidylinositol 3-kinase regulatory subunit gamma [K02649]
- 101481450: phosphatidylinositol 3-kinase regulatory subunit alpha isoform X1 [K02649]
- pik3r2 (101484093): phosphatidylinositol 3-kinase regulatory subunit beta [K02649]
- gsk3ba (101487930): glycogen synthase kinase-3 beta isoform X2 [K03083; EC 2.7.11.26]
- vwf (101481554): von Willebrand factor [K03900]
- fga (101467361): fibrinogen alpha chain [K03903]
- fgb (101466796): fibrinogen beta chain [K03904]
- fgg (101486220): fibrinogen gamma chain [K03905]
- 101465376: complement C3-like [K03990]
- 101480237: complement C3 [K03990]
- egf (101487082): pro-epidermal growth factor [K04357]
- pdgfab (101486813): platelet-derived growth factor subunit A [K04359]
- pdgfaa (101486854): platelet-derived growth factor subunit A [K04359]
- 112432818: platelet-derived growth factor subunit A-like [K04359]
- 101477281: melanoma receptor tyrosine-protein kinase [K04361; EC 2.7.10.1]
- egfra (101483528): epidermal growth factor receptor [K04361; EC 2.7.10.1]
- pdgfra (101471693): platelet-derived growth factor receptor alpha [K04363; EC 2.7.10.1]
- rac1 (101483895): ras-related C3 botulinum toxin substrate 1 [K04392]
- 101485378: ras-related C3 botulinum toxin substrate 1 [K04392]
- 101485652: ras-related C3 botulinum toxin substrate 1 [K04392]
- 105941067: ras-related C3 botulinum toxin substrate 1-like [K04392]
- 101465436: cell division control protein 42 homolog [K04393]
- 101466111: cell division control protein 42 homolog [K04393]
- 101466863: cell division control protein 42 homolog [K04393]
- cdc42 (101472760): cell division control protein 42 homolog [K04393]
- cdc42l (101479607): cell division control protein 42 homolog [K04393]
- 101480754: cell division control protein 42 homolog isoform X2 [K04393]
- 112430189: cdc42 homolog [K04393]
- flna (101465053): LOW QUALITY PROTEIN: filamin-A [K04437]
- 112435759: filamin-A [K04437]
- 101466452: RAC-beta serine/threonine-protein kinase isoform X1 [K04456; EC 2.7.11.1]
- akt3b (101467814): RAC-gamma serine/threonine-protein kinase [K04456; EC 2.7.11.1]
- akt1 (101469973): RAC-alpha serine/threonine-protein kinase [K04456; EC 2.7.11.1]
- akt3a (101476427): RAC-gamma serine/threonine-protein kinase [K04456; EC 2.7.11.1]
- akt2 (101480630): RAC-beta serine/threonine-protein kinase [K04456; EC 2.7.11.1]
- 101467298: G1/S-specific cyclin-D1 [K04503]
- ccnd1 (101485361): G1/S-specific cyclin-D1 [K04503]
- comp (101470407): cartilage oligomeric matrix protein [K04659]
- thbs4b (101475932): thrombospondin-4-B [K04659]
- thbs4a (101477241): thrombospondin-4-B [K04659]
- thbs3a (101479125): thrombospondin-3 [K04659]
- 101486147: thrombospondin-2 isoform X1 [K04659]
- thbs2a (101487181): thrombospondin-2 isoform X1 [K04659]
- erbb2 (101482712): receptor tyrosine-protein kinase erbB-2 isoform X1 [K05083; EC 2.7.10.1]
- igf1rb (101469217): insulin-like growth factor 1b receptor [K05087; EC 2.7.10.1]
- igf1ra (101479543): insulin-like growth factor 1a receptor [K05087; EC 2.7.10.1]
- 101466822: platelet-derived growth factor receptor beta [K05089; EC 2.7.10.1]
- pdgfrb (101484671): platelet-derived growth factor receptor beta [K05089; EC 2.7.10.1]
- kdrl (101478748): vascular endothelial growth factor receptor kdr-like [K05096; EC 2.7.10.1]
- flt1 (101479515): vascular endothelial growth factor receptor 1 isoform X1 [K05096; EC 2.7.10.1]
- flt4 (101463681): vascular endothelial growth factor receptor 3 [K05097; EC 2.7.10.1]
- kdr (101472847): vascular endothelial growth factor receptor 2 isoform X1 [K05098; EC 2.7.10.1]
- met (101465566): hepatocyte growth factor receptor isoform X1 [K05099; EC 2.7.10.1]
- vegfba (101467969): vascular endothelial growth factor B isoform X1 [K05448]
- vegfab (101472090): vascular endothelial growth factor A isoform X1 [K05448]
- vegfc (101477124): vascular endothelial growth factor C isoform X1 [K05449]
- vegfd (101479861): vascular endothelial growth factor D [K05449]
- 101486579: vascular endothelial growth factor C/D [K05449]
- pdgfc (101466155): platelet-derived growth factor C [K05450]
- pdgfd (101473381): platelet-derived growth factor D isoform X1 [K05450]
- 101464291: insulin-like growth factor I [K05459]
- igf1 (101476517): insulin-like growth factor 1 isoform X1 [K05459]
- hgfb (101470516): hepatocyte growth factor [K05460]
- 101486965: hepatocyte growth factor isoform X1 [K05460]
- lamc1 (101478201): laminin, gamma 1 [K05635]
- lamb1a (101469474): laminin, beta 1 [K05636]
- lamb1b (101481347): laminin, beta 1 [K05636]
- lama1 (101477084): laminin, alpha 1/2 [K05637]
- lama2 (101477553): laminin, alpha 1/2 [K05637]
- 101464797: B-cadherin-like [K05689]
- 101470923: B-cadherin-like [K05689]
- 101479144: B-cadherin [K05689]
- 111500340: EP-cadherin [K05689]
- 143418295: cadherin-1-like [K05689]
- 101464190: actin, cytoplasmic 2 [K05692]
- actb2 (101470738): actin, cytoplasmic 1 [K05692]
- 101476622: actin, cytoplasmic [K05692]
- 101487522: actin, cytoplasmic 1 [K05692]
- 101487996: actin, cytoplasmic 2-like [K05692]
- 101467576: alpha-actinin-4 isoform X2 [K05699]
- actn1 (101469024): alpha-actinin-1 isoform X3 [K05699]
- 101469008: vinculin isoform X1 [K05700]
- 101487661: vinculin isoform X1 [K05700]
- 101476411: proto-oncogene tyrosine-protein kinase Src isoform X1 [K05704; EC 2.7.10.2]
- src (101479745): proto-oncogene tyrosine-protein kinase Src isoform X1 [K05704; EC 2.7.10.2]
- fn1a (101472390): fibronectin [K05717]
- fn1b (101472884): fibronectin isoform X1 [K05717]
- 101467624: integrin alpha-L [K05718]
- 112429989: integrin alpha-M isoform X1 [K05718]
- 101466194: integrin beta-1 isoform X1 [K05719]
- itgb1a (101477057): integrin beta-1a isoform X1 [K05719]
- ptk2ab (101465038): focal adhesion kinase 1 isoform X1 [K05725; EC 2.7.10.2]
- ptk2aa (101470500): focal adhesion kinase 1 isoform X1 [K05725; EC 2.7.10.2]
- arhgef6 (101467349): rho guanine nucleotide exchange factor 6 isoform X1 [K05729]
- pxnb (101475765): paxillin [K05760]
- 101481805: paxillin [K05760]
- col1a1b (101475669): collagen alpha-1(I) chain isoform X1 [K06236]
- col1a1a (101476419): collagen alpha-1(I) chain isoform X1 [K06236]
- col1a2 (101486099): collagen alpha-2(I) chain [K06236]
- 101466678: collagen alpha-4(IV) chain [K06237]
- 101467532: collagen alpha-5(IV) chain [K06237]
- col4a2 (101471561): collagen alpha-2(IV) chain isoform X1 [K06237]
- col4a5 (101472438): collagen alpha-5(IV) chain [K06237]
- col4a6 (101472735): collagen alpha-2(IV) chain [K06237]
- col4a3 (101480533): collagen alpha-5(IV) chain [K06237]
- col4a4 (101480828): collagen alpha-4(IV) chain [K06237]
- col4a1 (101482422): collagen alpha-1(IV) chain [K06237]
- 105940667: collagen alpha-5(IV) chain [K06237]
- 112429835: collagen alpha-6(IV) chain-like [K06237]
- 101475161: collagen alpha-2(VI) chain [K06238]
- col6a2 (101475401): collagen alpha-2(VI) chain [K06238]
- 101476041: collagen alpha-6(VI) chain isoform X1 [K06238]
- 101478896: collagen alpha-3(VI) chain [K06238]
- col6a6 (101479129): collagen alpha-6(VI) chain isoform X1 [K06238]
- col6a1 (101483731): collagen alpha-1(VI) chain [K06238]
- 112433873: LOW QUALITY PROTEIN: collagen alpha-4(VI) chain-like [K06238]
- 112436160: collagen alpha-3(VI) chain-like isoform X1 [K06238]
- lama5 (101464839): laminin, alpha 3/5 [K06240]
- 101467834: laminin, alpha 3/5 [K06240]
- lama3 (101479911): laminin, alpha 3/5 [K06240]
- lama4 (101466004): laminin, alpha 4 [K06241]
- lamb2 (101470464): laminin, beta 2 [K06243]
- lamb2l (101470954): laminin, beta 2 [K06243]
- lamb3 (101474838): laminin, beta 3 [K06244]
- lamc2 (101477641): laminin, gamma 2 [K06246]
- lamc3 (101472039): laminin, gamma 3 [K06247]
- chad (101484009): chondroadherin [K06248]
- reln (101485598): reelin [K06249; EC 3.4.21.-]
- vtna (101478828): vitronectin [K06251]
- vtnb (101478950): vitronectin isoform X1 [K06251]
- tnxbb (101467890): tenascin isoform X1 [K06252]
- tncb (101470175): tenascin isoform X1 [K06252]
- tnca (101471364): tenascin isoform X2 [K06252]
- tnn (101476494): tenascin-N isoform X1 [K06252]
- tnr (101477231): tenascin-R isoform X2 [K06252]
- ilk (101477640): integrin-linked protein kinase [K06272; EC 2.7.11.1]
- ilk (101485551): integrin-linked protein kinase [K06272; EC 2.7.11.1]
- parvg (101463676): gamma-parvin isoform X2 [K06275]
- parvaa (101468642): alpha-parvin [K06275]
- parvb (101487589): beta-parvin isoform X1 [K06275]
- 101465547: integrin alpha-X [K06461]
- 101465851: integrin alpha-M [K06461]
- 101466141: integrin alpha-M [K06461]
- 101466436: integrin alpha-M [K06461]
- 101467286: integrin alpha-M [K06461]
- 101468394: integrin alpha-X [K06461]
- 101469171: integrin alpha-M-like [K06461]
- 101473129: integrin alpha-M [K06461]
- 105940497: integrin alpha-M [K06461]
- 106676659: integrin alpha-M-like [K06461]
- 112430016: integrin alpha-M-like [K06461]
- 112430018: integrin alpha-M-like [K06461]
- 112435259: integrin alpha-M-like [K06461]
- 143420000: integrin alpha-X-like [K06461]
- itgb2 (101476106): integrin beta-2 [K06464]
- itga1 (101472231): integrin alpha-1 [K06480]
- itga2.2 (101463902): integrin alpha-2 [K06481]
- 101465384: integrin alpha-3 [K06482]
- itga3b (101470540): integrin alpha-3b [K06482]
- itga4 (101467543): integrin alpha-4 [K06483]
- 101474604: integrin alpha-5 [K06484]
- itga5 (101480709): integrin alpha-5 [K06484]
- 101470956: integrin alpha-6 isoform X1 [K06485]
- 101479785: integrin alpha-6 [K06485]
- itga6a (101481670): integrin alpha-6 isoform X3 [K06485]
- itgav (101477896): integrin alpha-V [K06487]
- itgb3a (101467289): integrin beta-3a [K06493]
- itgb3b (101471236): integrin beta-3b [K06493]
- itgb4 (101465287): integrin beta-4 isoform X2 [K06525]
- vcam1b (101480166): vascular cell adhesion protein 1b [K06527]
- itga7 (101483649): integrin alpha 7 [K06583]
- itga8 (101468620): integrin alpha 8 [K06584]
- itga9 (101471488): integrin alpha 9 [K06585]
- itga10 (101466767): integrin alpha 10 [K06586]
- itga11b (101467461): integrin alpha 11 [K06587]
- itga11a (101469863): integrin alpha 11 [K06587]
- itgb5 (101463607): integrin beta-5 [K06588]
- itgb6 (101471632): integrin beta 6 [K06589]
- itgb8 (101468369): integrin beta 8 [K06591]
- npnta (101468474): nephronectin [K06824]
- 101476894: nephronectin [K06824]
- fbn1 (101473881): fibrillin-1 [K06825]
- mtor (101471360): serine/threonine-protein kinase mTOR [K07203; EC 2.7.11.1]
- rac2 (101488012): ras-related C3 botulinum toxin substrate 2 [K07860]
- 112433801: Ras-related C3 botulinum toxin substrate 2 [K07860]
- rac3b (101467064): ras-related C3 botulinum toxin substrate 3 [K07861]
- col9a1c (101469134): collagen type IX alpha [K08131]
- col9a3 (101478931): collagen type IX alpha [K08131]
- col9a2 (101482507): collagen type IX alpha [K08131]
- col9a1b (101483213): collagen type IX alpha [K08131]
- col9a1a (101484673): collagen type IX alpha [K08131]
- ccndx (101470118): G1/S-specific cyclin-D2 [K10151]
- ccnd2a (101472403): G1/S-specific cyclin-D2 isoform X1 [K10151]
- ccnd2b (101479984): G1/S-specific cyclin-D2 [K10151]
- ccnd3 (101472513): G1/S-specific cyclin-D3 isoform X1 [K10152]
- tgfb1a (101473892): transforming growth factor beta-1 [K13375]
- thbs1b (101472122): LOW QUALITY PROTEIN: thrombospondin-1 [K16857]
- thbs1a (101487021): thrombospondin-1 [K16857]
- pgfb (101474897): placenta growth factor isoform X1 [K16859]
- 101480538: vascular endothelial growth factor A-A isoform X2 [K16859]
- fermt1 (101466769): fermitin family homolog 1 [K17082]
- fermt2 (101479657): kindlin 2 [K17083]
- fermt3b (101487334): kindlin 3 [K17084]
- pdgfba (101487929): mastermind-like domain-containing protein 1 [K17386]
- col2a1b (101481525): collagen alpha-1(II) chain isoform X1 [K19719]
- 101485799: collagen alpha-1(II) chain isoform X1 [K19719]
- 112434307: collagen alpha-1(II) chain [K19719]
- nck2 (101465176): cytoplasmic protein NCK2 [K19862]
- fras1 (101480404): extracelluar matrix protein FRAS1 [K23379]
- frem2a (101467369): FRAS1-related extracelluar matrix protein 1/2 [K23380]
- frem1a (101469475): FRAS1-related extracelluar matrix protein 1/2 [K23380]
- frem2b (101479746): FRAS1-related extracelluar matrix protein 1/2 [K23380]
- frem1b (101486624): FRAS1-related extracelluar matrix protein 1/2 [K23380]
- 112429912: LOW QUALITY PROTEIN: FRAS1-related extracellular matrix protein 1-like [K23380]
- flnba (101474102): filamin-B isoform X1 [K27392]

Name of this pathway: Integrin signaling - Maylandia zebra (zebra mbuna)
KEGG pathway mze04518
